O-Antigen Building Blocks Biosynthesis (SMP0487203)

Organism: Porphyromonas somerae DSM 23386
Category: Metabolite Pathway / Metabolic
Propagated by homology from SMP0002101

Description:
Lipopolysaccharide (LPS) is a major component of outer membrane which is consisted of lipid A-core (oligosaccharide) on both inner and outer region and O-antigen (known as distal repeating unit with four sugars: N-acetylglucosamine, glucose, rhamnose and galactose). O-antigen is part of three domains of LPS, which is attached to lipid A-core; however, O-antigen and lipid A-core are synthesized separately. In this pathway, synthesis of three of O-antigen sugars is demonstrated. UDP-α-D-galactose is converted to UDP-D-Galacto-1,4-furanose by facilitation of UDP-galactopyranose mutase. dTTP glucose-1-phosphate is derivatized to dTDP-rhamnose. Fructose-6-phosphate gains an amino group, incorporates an acetate moiety and then acquires a nucleoside diphosphate resulting in UDP-N-acetyl-D-glucosamine.

Compounds and other labels in the diagram:
Acetyl-CoA; Coenzyme A; D-glucosamine 6-phosphate; diphosphate; dTDP-4-dehydro-6-deoxy-D-glucose; dTDP-4-dehydro-β-L-rhamnose; dTDP-6-deoxy-L-mannose; dTDP-D-glucose; Glucosamine-1P; Hydrogen Ion; L-Glutamic acid; L-Glutamine; Lipopolysaccharide; N-Acetyl-glucosamine 1-phosphate; NADH; NADP; NADPH; TDP-Rhamnose; Thymidine 5'-triphosphate; UDP-D-Galacto-1,4-furanose; UDP-α-D-galactose; Uridine diphosphate-N-acetylglucosamine; Uridine triphosphate; Water; α-D-Glucose 1-phosphate; β-D-fructofuranose 6-phosphate; β-D-Glucose 6-phosphate